A pathway in Canis familiaris.

Steps of the pathway:
- HRAS -> (BRAF, RAF1, ARAF)
- (BRAF, RAF1, ARAF) -> (MAP2K1 {P at Ser218, P at Ser222}, MAP2K2 {P at Ser226, P at Ser222})
- (MAP2K1 {P at Ser218, P at Ser222}, MAP2K2 {P at Ser226, P at Ser222}) -> MAPK1 {P at Tyr187, P at Thr185}
- MAPK1 {P at Tyr187, P at Thr185} -> RPS6KA5 {P at Thr581} [nucleus]
- RPS6KA5 {P at Thr581} [nucleus] drives transcription or translation of MYC [nucleus]
- MYC [nucleus] drives transcription or translation of (CCND1, CDK4)
- Normal urothelium -> Hyperplasia (dashed line)
- Hyperplasia -> Low-grade non-invasive papillary tumor (dashed line)
- Low-grade non-invasive papillary tumor -> Recurrence (dashed line)
- Recurrence -> Invasive tumor (High-grade) (dashed line)
- Invasive tumor (High-grade) -> Metastasis (dashed line)
- Normal urothelium -> CIS / dysplasia (dashed line)
- CIS / dysplasia -> Invasive tumor (High-grade) (dashed line)
- FGFR3 -> (HRAS, NRAS, KRAS) (dashed line)
- (HRAS, NRAS, KRAS) -> (BRAF, RAF1, ARAF)
- (HRAS, NRAS, KRAS) -> PI3K (PMID 24122582)
- Promoter methylation [nucleus] drives transcription or translation of (DAPK1, DAPK2, DAPK3)
- Promoter methylation [nucleus] drives transcription or translation of RASSF1 [nucleus]
- Promoter methylation [nucleus] drives transcription or translation of CDKN2A [nucleus]
- (DAPK1, DAPK2, DAPK3) => (DAPK1, DAPK2, DAPK3)
- (DAPK1, DAPK2, DAPK3) -| MAPK1 {P at Tyr187, P at Thr185}
- RASSF1 [nucleus] => RASSF1
- RASSF1 -| (HRAS, NRAS, KRAS)
- CDKN2A [nucleus] -| MDM2 [nucleus]
- MDM2 [nucleus] -| TP53 [nucleus]
- TP53 [nucleus] drives transcription or translation of CDKN1A [nucleus]
- TP53 [nucleus] drives transcription or translation of THBS1 [nucleus]
- CDKN1A [nucleus] -| (CCND1, CDK4)
- THBS1 [nucleus] -> [Angiogenesis] [nucleus] (dashed line)
- CDKN2A [nucleus] -| (CCND1, CDK4)
- CCND1 [nucleus] -> RB1 {P at Ser780} [nucleus]
- RB1 {P at Ser780} [nucleus] binds NECAB3 (E2F1) [nucleus]
- NECAB3 (E2F1) [nucleus] -> G1/S progression [nucleus]
- SRC <=> UPK3A
- SRC => (MMP2, MMP9)
- (MMP2, MMP9) => HBEGF
- HBEGF -> EGFR
- EGFR -> [ErbB signaling pathway] (dashed line)
- [ErbB signaling pathway] drives transcription or translation of VEGFA [nucleus]
- [ErbB signaling pathway] drives transcription or translation of (MMP1, MMP2, MMP9)
- [ErbB signaling pathway] drives transcription or translation of CXCL8 [nucleus]
- VEGFA [nucleus] -> Endothelial cell proliferation [nucleus] (dashed line)
- VEGFA [nucleus] -> Endothelial cell migration [nucleus] (dashed line)
- Endothelial cell proliferation [nucleus] -> [Angiogenesis] [nucleus] (dashed line)
- Endothelial cell migration [nucleus] -> [Angiogenesis] [nucleus] (dashed line)
- (MMP1, MMP2, MMP9) -> Degradation of extracellular matrix [nucleus] (dashed line)
- Degradation of extracellular matrix [nucleus] -> Endothelial cell migration [nucleus] (dashed line)
- CXCL8 [nucleus] -> Chemoattraction of endothelial cells [nucleus] (dashed line)
- Chemoattraction of endothelial cells [nucleus] -> Endothelial cell migration [nucleus] (dashed line)
- MMP2 => UPK3A
- EGF -> (EGFR, ERBB2)
- ERBB2 -> (HRAS, NRAS, KRAS) (dashed line)
- Reduced expression -> CDH1 (dashed line)
- CDH1 -> Defect in cell-cell adhesion (dashed line)
- TYMP -> Oxidative stress (dashed line)
- Oxidative stress drives transcription or translation of VEGFA [nucleus]
- Oxidative stress drives transcription or translation of (MMP1, MMP2, MMP9)
- Oxidative stress drives transcription or translation of CXCL8 [nucleus]

Also drawn, without a connecting line: (PIK3R2, PIK3R1)

Gene products (39): DAPK1, CCND1, E2F1, VEGFA, FGFR3, EGF, MYC, CDH1, DAPK2, THBS1, EGFR, CDKN1A, RPS6KA5, CDKN2A, CXCL8, ERBB2, PIK3R2, MMP1, BRAF, MDM2, DAPK3, HRAS, TP53, RB1, PIK3R1, RASSF1, CDK4, NRAS, KRAS, RAF1, ARAF, MMP2, MMP9, HBEGF, UPK3A, SRC, MAP2K1, MAP2K2, MAPK1

This is the pathway: Bladder cancer
Canis familiaris pathway, WikiPathways WP2828
This pathway was inferred from Homo sapiens pathway WP2828.gpml (WP2828_r140995) with a 91.0% conversion rate.
Classified as: cancer pathway; bladder urothelial cell; cancer; papillary renal cell carcinoma; urinary bladder cancer; bladder disease; disease pathway

The urothelium covers the luminal surface of almost the entire urinary tract, extending from the renal pelvis, through the ureter and bladder, to the proximal urethra. The majority of urothelial carcinomas are bladder carcinomas, and urothelial carcinomas of the renal pelvis and ureter account for only approximately 7% of the total. Urothelial tumors arise and evolve through divergent phenotypic pathways. Some tumors progress from urothelial hyperplasia to low-grade non-invasive superficial papillary tumors. More aggressive variants arise either from flat, high-grade carcinoma in situ (CIS) and progress to invasive tumors, or they arise de novo as invasive tumors. Low-grade papillary tumors frequently show a constitutive activation of the receptor tyrosine kinase-Ras pathway, exhibiting activating mutations in the HRAS and fibroblast growth factor receptor 3 (FGFR3) genes. In contrast, CIS and invasive tumors frequently show alterations in the TP53 and RB genes and pathways. Invasion and metastases are promoted by several factors that alter the tumor microenvironment, including the aberrant expression of  E-cadherins (E-cad), matrix metalloproteinases (MMPs), angiogenic factors such as vascular endothelial growth factor (VEGF). Phosphorylation sites were added based on information from PhosphoSitePlus (R), https://www.phosphosite.org.

Proteins on this pathway have targeted assays available via the CPTAC Assay Portal.

Linked pathways: p53 signaling pathway; ErbB signaling pathway; Cell cycle; MAPK signaling pathway; Adherens junction; VEGF signaling pathway; Angiogenesis
Diagram labels: Urothelial cell; Legend; Activating mutation; Nucleus; Inactivating mutation
Notes on components:
- MYC: "C-MYC" originally
Literature for components:
- FGFR3: PMID 16474624, 22899908, 23175443
- PIK3R1: PMID 22417847
References:
- di Martino E et al. (2012) A Decade of FGF Receptor Research in Bladder Cancer: Past, Present, and Future Challenges. Adv Urol. PMID 22899908
- Hornbeck PV et al. (2015) PhosphoSitePlus, 2014: mutations, PTMs and recalibrations. Nucleic Acids Res. PMID 25514926
- Juanpere N et al. (2012) Mutations in FGFR3 and PIK3CA, singly or combined with RAS and AKT1, are associated with AKT but not with MAPK pathway activation in urothelial bladder cancer. Hum Pathol. PMID 22417847
- Calderaro J et al. (2014) PI3K/AKT pathway activation in bladder carcinogenesis. Int J Cancer. PMID 24122582
- Wolf EM et al. (2005) Mechanisms of Disease: genetic and epigenetic alterations that drive bladder cancer. http://www.ncbi.nlm.nih.gov/pubmed/16474624. PMID 16474624
- Bladder Cancer Pathway http://www.genome.jp/dbget-bin/www_bget?pathway:map05219. KEGG Pathway map05219
- Williams SV et al. (2013) Oncogenic FGFR3 gene fusions in bladder cancer. Hum Mol Genet. PMID 23175443